L-valine degradation in Mesorhizobium denitrificans

Class: Amino-acid degradation. Proteins placed by automatic annotation (unreviewed entries).

Member: 3-hydroxyisobutyrate dehydrogenase (EC 1.1.1.31). Genes: mmsB (DY251_07100, A0A371XFP8)
  3-hydroxy-2-methylpropanoate + NAD(+) = 2-methyl-3-oxopropanoate + NADH + H(+) [RHEA:17681]
